Cholesterol metabolism in Pteruthius melanotis

Class: Steroid metabolism. Proteins placed by automatic annotation (unreviewed entries).

Member: galactosylceramidase (EC 3.2.1.46); glucosylceramidase (EC 3.2.1.45). Genes: Gba_0 (PTEMEL_R05213, A0A852NCA5)
  cholesteryl 3-beta-D-glucoside + H2O = cholesterol + D-glucose [RHEA:11956]
  a beta-D-glucosyl-(1<->1')-N-acylsphing-4-enine + cholesterol = cholesteryl 3-beta-D-glucoside + an N-acylsphing-4-enine [RHEA:58264]
  beta-D-glucosyl-N-(9Z-octadecenoyl)-sphing-4E-enine + cholesterol = N-(9Z-octadecenoyl)-sphing-4-enine + cholesteryl 3-beta-D-glucoside [RHEA:58324]
  a beta-D-galactosyl-(1<->1')-N-acylsphing-4-enine + H2O = D-galactose + an N-acylsphing-4-enine [RHEA:14297]
  a beta-D-glucosyl-(1<->1')-N-acylsphing-4-enine + H2O = an N-acylsphing-4-enine + D-glucose [RHEA:13269]
  a beta-D-galactosyl-(1<->1')-N-acylsphing-4-enine + cholesterol = cholesteryl 3-beta-D-galactoside + an N-acylsphing-4-enine [RHEA:70235]
  1-(beta-D-galactosyl)-N-dodecanoylsphing-4-enine + cholesterol = cholesteryl 3-beta-D-galactoside + N-dodecanoylsphing-4-enine [RHEA:70255]
  beta-D-glucosyl-(1<->1)-N-octadecanoylsphing-4-enine + cholesterol = cholesteryl 3-beta-D-glucoside + N-octadecanoylsphing-4-enine [RHEA:70311]
  beta-D-xylosyl-(1<->1')-N-(9Z-octadecenoyl)-sphing-4-enine + cholesterol = cholesteryl 3-beta-D-xyloside + N-(9Z-octadecenoyl)-sphing-4-enine [RHEA:70251]
  beta-D-glucosyl-N-dodecanoylsphing-4-enine + cholesterol = N-dodecanoylsphing-4-enine + cholesteryl 3-beta-D-glucoside [RHEA:70307]
  beta-D-glucosyl-N-octanoylsphing-4E-enine + cholesterol = N-octanoylsphing-4-enine + cholesteryl 3-beta-D-glucoside [RHEA:70303]
  beta-D-glucosyl-(1<->1')-N-(15Z-tetracosenoyl)-sphing-4-enine + cholesterol = N-(15Z-tetracosenoyl)-sphing-4-enine + cholesteryl 3-beta-D-glucoside [RHEA:70315]
  a beta-D-xylosyl-(1<->1')-N-acylsphing-4-enine + cholesterol = cholesteryl 3-beta-D-xyloside + an N-acylsphing-4-enine [RHEA:70239]
Member: adrenodoxin-NADP(+) reductase (EC 1.18.1.6). Genes: Fdxr (PTEMEL_R07306, A0A852MY75)
  2 reduced [adrenodoxin] + NADP(+) + H(+) = 2 oxidized [adrenodoxin] + NADPH [RHEA:42312]
Member: galactosylceramidase (EC 3.2.1.46); glucosylceramidase (EC 3.2.1.45). Genes: Gba_1 (PTEMEL_R05214, A0A852NGD9)
  a beta-D-glucosyl-(1<->1')-N-acylsphing-4-enine + cholesterol = cholesteryl 3-beta-D-glucoside + an N-acylsphing-4-enine [RHEA:58264]
  a beta-D-galactosyl-(1<->1')-N-acylsphing-4-enine + H2O = D-galactose + an N-acylsphing-4-enine [RHEA:14297]
  a beta-D-glucosyl-(1<->1')-N-acylsphing-4-enine + H2O = an N-acylsphing-4-enine + D-glucose [RHEA:13269]
  beta-D-glucosyl-N-(9Z-octadecenoyl)-sphing-4E-enine + cholesterol = N-(9Z-octadecenoyl)-sphing-4-enine + cholesteryl 3-beta-D-glucoside [RHEA:58324]
  cholesteryl 3-beta-D-glucoside + H2O = cholesterol + D-glucose [RHEA:11956]
  a beta-D-galactosyl-(1<->1')-N-acylsphing-4-enine + cholesterol = cholesteryl 3-beta-D-galactoside + an N-acylsphing-4-enine [RHEA:70235]
  1-(beta-D-galactosyl)-N-dodecanoylsphing-4-enine + cholesterol = cholesteryl 3-beta-D-galactoside + N-dodecanoylsphing-4-enine [RHEA:70255]
  beta-D-xylosyl-(1<->1')-N-(9Z-octadecenoyl)-sphing-4-enine + cholesterol = cholesteryl 3-beta-D-xyloside + N-(9Z-octadecenoyl)-sphing-4-enine [RHEA:70251]
  beta-D-glucosyl-N-dodecanoylsphing-4-enine + cholesterol = N-dodecanoylsphing-4-enine + cholesteryl 3-beta-D-glucoside [RHEA:70307]
  beta-D-glucosyl-N-octanoylsphing-4E-enine + cholesterol = N-octanoylsphing-4-enine + cholesteryl 3-beta-D-glucoside [RHEA:70303]
  beta-D-glucosyl-(1<->1')-N-(15Z-tetracosenoyl)-sphing-4-enine + cholesterol = N-(15Z-tetracosenoyl)-sphing-4-enine + cholesteryl 3-beta-D-glucoside [RHEA:70315]
  beta-D-glucosyl-(1<->1)-N-octadecanoylsphing-4-enine + cholesterol = cholesteryl 3-beta-D-glucoside + N-octadecanoylsphing-4-enine [RHEA:70311]
  a beta-D-xylosyl-(1<->1')-N-acylsphing-4-enine + cholesterol = cholesteryl 3-beta-D-xyloside + an N-acylsphing-4-enine [RHEA:70239]
Member: galactosylceramidase (EC 3.2.1.46); glucosylceramidase (EC 3.2.1.45). Genes: Gba_3 (PTEMEL_R05219, A0A852NFF3)
  beta-D-glucosyl-N-(9Z-octadecenoyl)-sphing-4E-enine + cholesterol = N-(9Z-octadecenoyl)-sphing-4-enine + cholesteryl 3-beta-D-glucoside [RHEA:58324]
  a beta-D-galactosyl-(1<->1')-N-acylsphing-4-enine + cholesterol = cholesteryl 3-beta-D-galactoside + an N-acylsphing-4-enine [RHEA:70235]
  1-(beta-D-galactosyl)-N-dodecanoylsphing-4-enine + cholesterol = cholesteryl 3-beta-D-galactoside + N-dodecanoylsphing-4-enine [RHEA:70255]
  a beta-D-galactosyl-(1<->1')-N-acylsphing-4-enine + H2O = D-galactose + an N-acylsphing-4-enine [RHEA:14297]
  a beta-D-glucosyl-(1<->1')-N-acylsphing-4-enine + cholesterol = cholesteryl 3-beta-D-glucoside + an N-acylsphing-4-enine [RHEA:58264]
  a beta-D-glucosyl-(1<->1')-N-acylsphing-4-enine + H2O = an N-acylsphing-4-enine + D-glucose [RHEA:13269]
  cholesteryl 3-beta-D-glucoside + H2O = cholesterol + D-glucose [RHEA:11956]
  beta-D-xylosyl-(1<->1')-N-(9Z-octadecenoyl)-sphing-4-enine + cholesterol = cholesteryl 3-beta-D-xyloside + N-(9Z-octadecenoyl)-sphing-4-enine [RHEA:70251]
  a beta-D-xylosyl-(1<->1')-N-acylsphing-4-enine + cholesterol = cholesteryl 3-beta-D-xyloside + an N-acylsphing-4-enine [RHEA:70239]
  beta-D-glucosyl-N-octanoylsphing-4E-enine + cholesterol = N-octanoylsphing-4-enine + cholesteryl 3-beta-D-glucoside [RHEA:70303]
  beta-D-glucosyl-(1<->1')-N-(15Z-tetracosenoyl)-sphing-4-enine + cholesterol = N-(15Z-tetracosenoyl)-sphing-4-enine + cholesteryl 3-beta-D-glucoside [RHEA:70315]
  beta-D-glucosyl-(1<->1)-N-octadecanoylsphing-4-enine + cholesterol = cholesteryl 3-beta-D-glucoside + N-octadecanoylsphing-4-enine [RHEA:70311]
  beta-D-glucosyl-N-dodecanoylsphing-4-enine + cholesterol = N-dodecanoylsphing-4-enine + cholesteryl 3-beta-D-glucoside [RHEA:70307]
Member: glucosylceramidase (EC 3.2.1.45); galactosylceramidase (EC 3.2.1.46). Genes: Gba_2 (PTEMEL_R05218, A0A852N5Z1)
  beta-D-glucosyl-N-(9Z-octadecenoyl)-sphing-4E-enine + cholesterol = N-(9Z-octadecenoyl)-sphing-4-enine + cholesteryl 3-beta-D-glucoside [RHEA:58324]
  1-(beta-D-galactosyl)-N-dodecanoylsphing-4-enine + cholesterol = cholesteryl 3-beta-D-galactoside + N-dodecanoylsphing-4-enine [RHEA:70255]
  a beta-D-galactosyl-(1<->1')-N-acylsphing-4-enine + cholesterol = cholesteryl 3-beta-D-galactoside + an N-acylsphing-4-enine [RHEA:70235]
  a beta-D-glucosyl-(1<->1')-N-acylsphing-4-enine + cholesterol = cholesteryl 3-beta-D-glucoside + an N-acylsphing-4-enine [RHEA:58264]
  cholesteryl 3-beta-D-glucoside + H2O = cholesterol + D-glucose [RHEA:11956]
  a beta-D-glucosyl-(1<->1')-N-acylsphing-4-enine + H2O = an N-acylsphing-4-enine + D-glucose [RHEA:13269]
  a beta-D-galactosyl-(1<->1')-N-acylsphing-4-enine + H2O = D-galactose + an N-acylsphing-4-enine [RHEA:14297]
  beta-D-glucosyl-N-octanoylsphing-4E-enine + cholesterol = N-octanoylsphing-4-enine + cholesteryl 3-beta-D-glucoside [RHEA:70303]
  beta-D-glucosyl-(1<->1')-N-(15Z-tetracosenoyl)-sphing-4-enine + cholesterol = N-(15Z-tetracosenoyl)-sphing-4-enine + cholesteryl 3-beta-D-glucoside [RHEA:70315]
  beta-D-glucosyl-(1<->1)-N-octadecanoylsphing-4-enine + cholesterol = cholesteryl 3-beta-D-glucoside + N-octadecanoylsphing-4-enine [RHEA:70311]
  beta-D-xylosyl-(1<->1')-N-(9Z-octadecenoyl)-sphing-4-enine + cholesterol = cholesteryl 3-beta-D-xyloside + N-(9Z-octadecenoyl)-sphing-4-enine [RHEA:70251]
  a beta-D-xylosyl-(1<->1')-N-acylsphing-4-enine + cholesterol = cholesteryl 3-beta-D-xyloside + an N-acylsphing-4-enine [RHEA:70239]
  beta-D-glucosyl-N-dodecanoylsphing-4-enine + cholesterol = N-dodecanoylsphing-4-enine + cholesteryl 3-beta-D-glucoside [RHEA:70307]
Member: glucosylceramidase (EC 3.2.1.45); galactosylceramidase (EC 3.2.1.46). Genes: Gba_4 (PTEMEL_R05220, A0A852NHA8)
  1-(beta-D-galactosyl)-N-dodecanoylsphing-4-enine + cholesterol = cholesteryl 3-beta-D-galactoside + N-dodecanoylsphing-4-enine [RHEA:70255]
  a beta-D-galactosyl-(1<->1')-N-acylsphing-4-enine + cholesterol = cholesteryl 3-beta-D-galactoside + an N-acylsphing-4-enine [RHEA:70235]
  a beta-D-glucosyl-(1<->1')-N-acylsphing-4-enine + H2O = an N-acylsphing-4-enine + D-glucose [RHEA:13269]
  beta-D-glucosyl-N-(9Z-octadecenoyl)-sphing-4E-enine + cholesterol = N-(9Z-octadecenoyl)-sphing-4-enine + cholesteryl 3-beta-D-glucoside [RHEA:58324]
  a beta-D-glucosyl-(1<->1')-N-acylsphing-4-enine + cholesterol = cholesteryl 3-beta-D-glucoside + an N-acylsphing-4-enine [RHEA:58264]
  a beta-D-galactosyl-(1<->1')-N-acylsphing-4-enine + H2O = D-galactose + an N-acylsphing-4-enine [RHEA:14297]
  cholesteryl 3-beta-D-glucoside + H2O = cholesterol + D-glucose [RHEA:11956]
  beta-D-xylosyl-(1<->1')-N-(9Z-octadecenoyl)-sphing-4-enine + cholesterol = cholesteryl 3-beta-D-xyloside + N-(9Z-octadecenoyl)-sphing-4-enine [RHEA:70251]
  beta-D-glucosyl-(1<->1)-N-octadecanoylsphing-4-enine + cholesterol = cholesteryl 3-beta-D-glucoside + N-octadecanoylsphing-4-enine [RHEA:70311]
  a beta-D-xylosyl-(1<->1')-N-acylsphing-4-enine + cholesterol = cholesteryl 3-beta-D-xyloside + an N-acylsphing-4-enine [RHEA:70239]
  beta-D-glucosyl-N-octanoylsphing-4E-enine + cholesterol = N-octanoylsphing-4-enine + cholesteryl 3-beta-D-glucoside [RHEA:70303]
  beta-D-glucosyl-(1<->1')-N-(15Z-tetracosenoyl)-sphing-4-enine + cholesterol = N-(15Z-tetracosenoyl)-sphing-4-enine + cholesteryl 3-beta-D-glucoside [RHEA:70315]
  beta-D-glucosyl-N-dodecanoylsphing-4-enine + cholesterol = N-dodecanoylsphing-4-enine + cholesteryl 3-beta-D-glucoside [RHEA:70307]
Other members. Genes: Star (PTEMEL_R09643, A0A852N5C6)
